apigeninidin 5-O-glucoside biosynthesis

Organism: Oryza meridionalis
Source: OmeridionalisCyc enzyme list, placed on PMN pathways by enzyme name (computationally predicted pathway/genome database)

Identifier: PWY-7253
Pathway class: Anthocyanin Biosynthesis
Linked pathways: (2S)-naringenin -> luteolin biosynthesis
Expected taxonomic range: Viridiplantae
Expected taxonomic range: Viridiplantae
References: PMID 11402179, 15944692, 16832053, 12667486, 20458497

Summary (from the reference record of this pathway):
Anthocyanins can be divided in two groups, the common 3-hydroxyanthocyanins which bear a hydroxyl group at the 3-position of the C-ring and the rare 3-deoxyanthocyanidins which are lacking this hydroxyl group. 3-Deoxyanthocyanidins are found mostly in mosses and ferns and have been reported in higher plants especially in the New World angiosperm families Gesneriaceae and Bignoniaceae and some members of the Poaceae such as maize, sorghum and sugarcane. In the highly developed Gesneriaceae species the 3-deoxyanthocyanidins are mostly involved in providing orange-red to scarlet flower colors which have been discussed as attractants for bird pollinators. In addition, they are known to be induced as phytoalexins in response to pathogenic attacks in apple and sorghum [PMID 12667486]. The occurrence of the 3-deoxyanthocyanidins apigeninidin (this pathway) and luteolinidin has been reported from petals of Sinningia cardinalis and silk tissue of maize. Both 3-deoxyanthocyanidins are precursors to the corresponding 5-O-glucosides, i.e. apigeninidin 5-O-glucoside (this pathway) and luteolinidin 5-O-glucoside (see luteolinidin 5-O-glucoside biosynthesis) and the polymerized phlobaphenes in maize [PMID 11402179]. The first committed step of the pathway is the reduction of the respective flavanones forming flavan 4-ols. The structures of the flavan 4-ols have been questioned and a retrodihydrochalcone structure (2,4,4',6-tetrahydroxydihydrochalcone) proposed instead. However, further research is needed to address this question in more detail. Naringenin is the flavanone that starts the apigeninidin 5-O-glucoside biosynthesis. The flavanone 4-reductase catalyzing this reaction has been purified and characterized from Sinningia and maize. It could be demonstrated that the enzyme had a dual activity as it also accepted dihydroflavonols, hence acted as dihydroflavonol 4-reductase (DFR)/flavanone 4-reductase (FNR). The formation of 3-deoxyanthocyanins is influenced by the activity of the flavonoid 3-hydroxylase (F3H), an enzyme involved in the formation of 3-hydroxyanthocyanins, which also competes for the available flavanones. Is the F3H inhibited, e.g in prohexadione-calcium treated Malus [PMID 12667486] or naturally absent or suppressed in certain genotypes the flavanone 4-reductase directs the substrate flow towards the 3-deoxyanthocyanin biosynthesis as no flavan-3,4-diols are available for the dihydroflavonol 4-reductase to act on. The specific anthocyanidin synthase activity which converts the flavanones (here apiforol) to the 3-deoxyanthocyanidins, i.e. apigeninidin has been shown to be expressed in petals of Sinningia but has not yet been purified and characterized. The final step in the pathway is the formation of the 5-O-glucosides which is catalyzed by the 3-deoxyanthocyanin 5-Oglucosyltransferase. This enzyme has been identified and biochemically characterized in petals of Sinningia cardinalis and shown to be very specific for the 3-deoxyanthocyanidins luteolinidin and apigeninidin (this pathway) because it did not accept any other flavonoid substrates (flavonols, flavones, flavanones, 3-hydroxyanthocyanidins) [PMID 20458497]. It has been classified as an UGT88 enzyme, a phylogenetic clade which involves anthocyanidin 5,3-O-glycosyltransferase (see rose anthocyanin biosynthesis I (via cyanidin 5-O-β-D-glucoside)) [PMID 15944692] and chalcone 4'-O-glucosyltransferase (see aurone biosynthesis) [PMID 16832053].

Steps:
1. (2S)-naringenin + NADPH + H+ => apiforol + NADP+ (EC 1.1.1.234; RXN-14425)
   no enzyme is linked to this step in the database
2. apiforol + 2-oxoglutarate + dioxygen => apigeninidin + succinate + CO2 + 2 H2O (EC 1.14.20.-; RXN-14426)
   no enzyme is linked to this step in the database
3. UDP-α-D-glucose + apigeninidin => apigeninidin 5-O-glucoside + UDP + H+ (EC 2.4.1.-; RXN-14427)
   enzyme: apigeninidin 5-O-glucosyltransferase, encoded by OMERI05G20960, OMERI06G15300, OMERI07G12160, OMERI07G12170, OMERI07G12200, OMERI07G12210, OMERI07G12230, OMERI01G27450, OMERI01G27470, OMERI01G27510, OMERI01G27530, OMERI01G27560, OMERI01G27580, OMERI03G37290, OMERI01G35590, OMERI10G02750

Genes (16): OMERI05G20960, OMERI06G15300, OMERI07G12160, OMERI07G12170, OMERI07G12200, OMERI07G12210, OMERI07G12230, OMERI01G27450, OMERI01G27470, OMERI01G27510, OMERI01G27530, OMERI01G27560, OMERI01G27580, OMERI03G37290, OMERI01G35590, OMERI10G02750
